Organism: Sphingobium cupriresistens LL01. Proteins placed by automatic annotation (unreviewed entries).

Member: tRNA (guanine(46)-N(7))-methyltransferase (EC 2.1.1.33). Genes: trmB (V473_05140, A0A0J7Y1J6)
  guanosine(46) in tRNA + S-adenosyl-L-methionine = N(7)-methylguanosine(46) in tRNA + S-adenosyl-L-homocysteine [RHEA:42708]

Pathway: N(7)-methylguanine-tRNA biosynthesis (trna modification) in Sphingobium cupriresistens LL01.
